L-valine biosynthesis in Rhodococcoides fascians

Class: Amino-acid biosynthesis. Proteins placed by automatic annotation (unreviewed entries).

Sub-pathway: L-valine from pyruvate
Step 1 of 4: acetolactate synthase (EC 2.2.1.6). Genes: ilvB1 (A3Q41_03535, A0A143QNS3), ilvH (A3Q41_03536, A0A143QPH0)
  2 pyruvate + H(+) = (2S)-2-acetolactate + CO2 [RHEA:25249]
Step 2 of 4: ketol-acid reductoisomerase (NADP(+)) (EC 1.1.1.86); ketol-acid reductoisomerase [NAD(P)(+)] (EC 1.1.1.383). Genes: ilvC (A3Q41_03537, A0A143QNR8)
  (2R)-2,3-dihydroxy-3-methylbutanoate + NADP(+) = (2S)-2-acetolactate + NADPH + H(+) [RHEA:22068]
  (2R,3R)-2,3-dihydroxy-3-methylpentanoate + NADP(+) = (S)-2-ethyl-2-hydroxy-3-oxobutanoate + NADPH + H(+) [RHEA:13493]
Step 3 of 4: dihydroxy-acid dehydratase (EC 4.2.1.9). Genes: ilvD_2 (A3Q41_03533, A0A143QPC7)
  (2R)-2,3-dihydroxy-3-methylbutanoate = 3-methyl-2-oxobutanoate + H2O [RHEA:24809]
  (2R,3R)-2,3-dihydroxy-3-methylpentanoate = (S)-3-methyl-2-oxopentanoate + H2O [RHEA:27694]
Step 3 of 4: dihydroxy-acid dehydratase (EC 4.2.1.9). Genes: ilvD_1 (A3Q41_01827, A0A143QJB8)
  (2R,3R)-2,3-dihydroxy-3-methylpentanoate = (S)-3-methyl-2-oxopentanoate + H2O [RHEA:27694]
  (2R)-2,3-dihydroxy-3-methylbutanoate = 3-methyl-2-oxobutanoate + H2O [RHEA:24809]
Step 4 of 4: branched-chain-amino-acid transaminase (EC 2.6.1.42). Genes: ilvE_2 (A3Q41_04356, A0A143QSY9)
  L-leucine + 2-oxoglutarate = 4-methyl-2-oxopentanoate + L-glutamate [RHEA:18321]
  L-valine + 2-oxoglutarate = 3-methyl-2-oxobutanoate + L-glutamate [RHEA:24813]
  L-isoleucine + 2-oxoglutarate = (S)-3-methyl-2-oxopentanoate + L-glutamate [RHEA:24801]
